Organism: Mus musculus

Inferred computationally, by protein orthology, from the curated human pathway; names of forms and residue numbers follow that pathway's proteins.

Steps (the source gives no order):

Reaction 1: Discoidin domain receptor 1 binds collagens
Inputs: DDR1-binding collagens [extracellular region] + DDR1 dimer [plasma membrane]
Outputs: DDR1 dimer:Collagen type I, II, III, IV, V, XI fibrils [plasma membrane]
Where:
  DDR1-binding collagens = any of Collagen type II fibril, Collagen type III fibril, Collagen V, Collagen IV, Collagen type XI fibril
  Collagen IV = any of Collagen type IV alpha1.alpha1.alpha2 network, Collagen type IV alpha1.alpha2.alpha5.alpha6 network
  DDR1 dimer = complex of 2 DDR1
  DDR1 dimer:Collagen type I, II, III, IV, V, XI fibrils = complex of DDR1-binding collagens, DDR1 dimer
PMID: 17141492, 9659900, 12611880, 9659899, 11254672, 21568710

Reaction 2: Discoidin domain receptor 2 binds collagens
Inputs: DDR2 dimer [plasma membrane] + DDR2-binding collagens [extracellular region]
Outputs: DDR2 dimer:Collagen type I, II, III, V, X fibrils [plasma membrane]
Where:
  DDR2 dimer = complex of 2 DDR2
  DDR2-binding collagens = any of Collagen type II fibril, Collagen type III fibril, Collagen V, Collagen type X network
  DDR2 dimer:Collagen type I, II, III, V, X fibrils = complex of DDR2 dimer, DDR2-binding collagens
PMID: 17141492, 9659900, 12611880, 9659899, 11254672, 21568710, 16806867

Participating genes (sub-pathways included) (37): Agrn, Dag1, Ddr1, Ddr2, Dmd, Drp2, Dtna, Dtnb, Fgf2, Itga2, Itga6, Itgav, Itgb1, Itgb3, Itgb4, Itgb5, Lama4, Megf11, Prkca, Sdc1, Sdc2, Sdc3, Sdc4, Sgca, Sgcb, Sgcd, Sgce, Sgcg, Sgcz, Snta1, Sntb1, Sntb2, Sntg2, Sspn, Tgfb1, Utrn, Vtn

Pathway: Non-integrin membrane-ECM interactions
Reactome R-MMU-3000171; GO: extracellular matrix organization (GO:0030198)

Parent pathway: Extracellular matrix organization
Sub-pathways:
- Formation of the dystrophin-glycoprotein complex (DGC)
- Syndecan interactions

PMID: 15039999, 20565253